Riboflavin metabolism - Acidovorax sacchari
KEGG pathway asah00740
Organism: Acidovorax sacchari (Prokaryotes > Bacteria > Betaproteobacteria > Acidovorax)
Genes are placed on KEGG's reference pathway by orthology. The organism may not use every step.
Only part of this genome's gene assignments is listed here.
Class: Metabolism > Metabolism of cofactors and vitamins

Riboflavin biosynthesis, plants and bacteria, GTP => riboflavin/FMN/FAD (module M00125, complete in this genome)
1. GTP => 2,5-Diamino-6-(5-phospho-D-ribosylamino)pyrimidin-4(3H)-one. GTP + 4 H2O <=> Formate + 2,5-Diamino-6-(5-phospho-D-ribosylamino)pyrimidin-4(3H)-one + 2 Orthophosphate (R00425, EC 3.5.4.25). Catalysed by 3,4-dihydroxy 2-butanone 4-phosphate synthase / GTP cyclohydrolase II: ribBA (AVXHC19_30690).
2. 2,5-Diamino-6-(5-phospho-D-ribosylamino)pyrimidin-4(3H)-one => 5-Amino-6-(5'-phosphoribosylamino)uracil. 2,5-Diamino-6-(5-phospho-D-ribosylamino)pyrimidin-4(3H)-one + H2O <=> 5-Amino-6-(5'-phosphoribosylamino)uracil + Ammonia (R03459, EC 3.5.4.26). Catalysed by diaminohydroxyphosphoribosylaminopyrimidine deaminase / 5-amino-6-(5-phosphoribosylamino)uracil reductase: ribD (AVXHC19_36290).
3. 5-Amino-6-(5'-phosphoribosylamino)uracil => 5-Amino-6-(5'-phospho-D-ribitylamino)uracil. 5-Amino-6-(5'-phospho-D-ribitylamino)uracil + NADP+ <=> 5-Amino-6-(5'-phosphoribosylamino)uracil + NADPH + H+ (R03458, EC 1.1.1.193). Catalysed by diaminohydroxyphosphoribosylaminopyrimidine deaminase / 5-amino-6-(5-phosphoribosylamino)uracil reductase: ribD.
4. 5-Amino-6-(5'-phospho-D-ribitylamino)uracil => 5-Amino-6-(1-D-ribitylamino)uracil. Reaction R07280.
5. New starting compound: D-Ribulose 5-phosphate => L-3,4-Dihydroxybutan-2-one 4-phosphate. D-Ribulose 5-phosphate <=> L-3,4-Dihydroxybutan-2-one 4-phosphate + Formate (R07281, EC 4.1.99.12). Catalysed by 3,4-dihydroxy 2-butanone 4-phosphate synthase: ribB (AVXHC19_23960); 3,4-dihydroxy 2-butanone 4-phosphate synthase / GTP cyclohydrolase II: ribBA.
6. 5-Amino-6-(1-D-ribitylamino)uracil + L-3,4-Dihydroxybutan-2-one 4-phosphate => 6,7-Dimethyl-8-(D-ribityl)lumazine. 5-Amino-6-(1-D-ribitylamino)uracil + L-3,4-Dihydroxybutan-2-one 4-phosphate <=> 6,7-Dimethyl-8-(D-ribityl)lumazine + 2 H2O + Orthophosphate (R04457, EC 2.5.1.78). Catalysed by 6,7-dimethyl-8-ribityllumazine synthase: ribH (AVXHC19_30700).
7. 6,7-Dimethyl-8-(D-ribityl)lumazine => Riboflavin. Reaction R00066.
8. Riboflavin => FMN. Reaction R00549.
9. FMN => FAD. Reaction R00161.

Further reactions
* Reduced FMN => Dimethylbenzimidazole. Reduced FMN + Oxygen <=> Dimethylbenzimidazole + D-Erythrose 4-phosphate + H2O (R09083, EC 1.13.11.79). Catalysed by 5,6-dimethylbenzimidazole synthase: bluB (AVXHC19_16580).
* FMN => Reduced FMN. Reduced FMN + NADP+ <=> FMN + NADPH + H+ (R05706, EC 1.5.1.38). Catalysed by FMN reductase: msuE_1 (AVXHC19_08680), ssuE (AVXHC19_23650), msuE_2 (AVXHC19_25990).

Modules complete in this genome
* Riboflavin biosynthesis, plants and bacteria, GTP => riboflavin/FMN/FAD (M00125)
